Pathway: Bacterial invasion of epithelial cells - Oryzias latipes (Japanese medaka)
KEGG pathway ola05100
Organism: Oryzias latipes (Japanese medaka) (Eukaryotes > Animals > Fishes > other Teleostei)
Derived from the reference map by orthology, which does not show that the pathway is active here.
Class: Human Diseases > Infectious disease: bacterial

Interactions and regulation (reference wiring, genes placed by orthology)
  Key: -> activation, -| inhibition, => induced expression, =| repressed expression, --- binding, -+- dissociation, ..> indirect effect, -/- lost interaction, ... state change.
  101169589 [CDH1] group (101169589 [CDH1], 101171060 [CDH1], 101172313 [CDH1], 105353623 [CDH1], 105357330 [CDH1], 105358576 [CDH1], 111948794 [CDH1]) -> ctnnb1/101171502 [CTNNB1]
  ctnnb1/101171502 [CTNNB1] is linked to ctnna2/ctnna1 and arhgap10 (relation type not given)
  arhgap10 -> actb2 group (actb2, actb1, 101155523 [ACTB_G1], 101155777 [ACTB_G1], 101156021 [ACTB_G1], 101169951 [ACTB_G1], 101173070 [ACTB_G1])
  cbl/101163758 [CBL] ubiquitinates met
  met phosphorylates gab1/101157091 [GAB1]
  gab1/101157091 [GAB1] -> pik3r3b group (pik3r3b, pik3r1, pik3ca, pik3cd, pik3cb, 101155144 [PIK3R1_2_3], 101156504 [PIK3R1_2_3], 101163728 [PIK3R1_2_3], 101168152 [PIK3CA_B_D]); crk/crkl/110016423 [CRK]
  pik3r3b group -> cdc42 group (cdc42, cdc42l, 101164400 [CDC42], 101164658 [CDC42])
  cdc42 group -> waslb/101170920 [WASL]
  waslb/101170920 [WASL] -> actr2b group (actr2b, actr3b, arpc5b, arpc4, arpc3, arpc1a, arpc2, zgc:101810, 101155832 [ACTR3], 101158395 [ACTR3], 101163273 [ARPC5], 101159909 [ARPC4], zgc:86896, 101167426 [ARPC1A_B])
  actr2b group -> actb2 group
  crk/crkl/110016423 [CRK] -> dock1
  dock1 -> rac1b/101158699 [RAC1]/101175028 [RAC1]
  rac1b/101158699 [RAC1]/101175028 [RAC1] -> wasf1/wasf2
  wasf1/wasf2 -> actr2b group
  src -> hcls1/cttn; ptk2
  hcls1/cttn -> dnm1b group (dnm1b, dnm1a, dnm3a, dnm3b, dnm2b, dnm2a)
  ptk2 -> bcar1
  bcar1 phosphorylates pxna/101171750 [PXN]
  pxna/101171750 [PXN] -> actb2 group
  fn1a -> itga5/itgb1a/101170341 [ITGA5]
  itga5/itgb1a/101170341 [ITGA5] -> ilk/101157310 [ILK]
  ilk/101157310 [ILK] phosphorylates pxna/101171750 [PXN]
  arhgef26 -> rhogb/rhogd
  rhogb/rhogd -> elmo1/elmo2/elmo3
  elmo1/elmo2/elmo3 -> dock1
  rhoaa group (rhoaa, rhoab, 101155194 [RHOA], 101158607 [RHOA], 101173444 [RHOA]) -> actb2 group
  vcl/101172101 [VCL] -> actb2 group

Genes
  pik3ca (101161626): phosphatidylinositol 4,5-bisphosphate 3-kinase catalytic subunit alpha isoform [K00922; EC 2.7.1.153]
  pik3cd (101161887): phosphatidylinositol 4,5-bisphosphate 3-kinase catalytic subunit delta isoform [K00922; EC 2.7.1.153]
  pik3cb (101165660): phosphatidylinositol 4,5-bisphosphate 3-kinase catalytic subunit beta isoform [K00922; EC 2.7.1.153]
  101168152: phosphatidylinositol 4,5-bisphosphate 3-kinase catalytic subunit alpha isoform [K00922; EC 2.7.1.153]
  dnm1b (101154874): dynamin-1 isoform X1 [K01528; EC 3.6.5.5]
  dnm1a (101157793): dynamin-1 isoform X1 [K01528; EC 3.6.5.5]
  dnm3a (101170015): dynamin-1 isoform X1 [K01528; EC 3.6.5.5]
  dnm3b (101172931): dynamin-3 [K01528; EC 3.6.5.5]
  ctnnb1 (101166738): catenin beta-1 isoform X1 [K02105]
  101171502: catenin beta-1 [K02105]
  101155144: phosphatidylinositol 3-kinase regulatory subunit gamma [K02649]
  101156504: phosphatidylinositol 3-kinase regulatory subunit alpha [K02649]
  101163728: phosphatidylinositol 3-kinase regulatory subunit gamma [K02649]
  pik3r3b (101170665): phosphatidylinositol 3-kinase regulatory subunit gamma [K02649]
  pik3r1 (101171597): phosphatidylinositol 3-kinase regulatory subunit alpha [K02649]
  101158699: ras-related C3 botulinum toxin substrate 1 isoform X2 [K04392]
  rac1b (101159016): ras-related C3 botulinum toxin substrate 1 [K04392]
  101175028: ras-related C3 botulinum toxin substrate 1 [K04392]
  101164400: cell division control protein 42 homolog isoform X1 [K04393]
  101164658: cell division control protein 42 homolog [K04393]
  cdc42 (101172972): cell division control protein 42 homolog isoform X1 [K04393]
  cdc42l (101174454): cell division control protein 42 homolog [K04393]
  crk (101157634): adapter molecule crk isoform X1 [K04438]
  crkl (101164077): crk-like protein [K04438]
  110016423: adapter molecule crk [K04438]
  101155194: rho-related GTP-binding protein RhoA-C [K04513]
  101158607: transforming protein RhoA-like [K04513]
  rhoaa (101160539): rho-related GTP-binding protein RhoA-C [K04513]
  rhoab (101167618): rho-related GTP-binding protein RhoA-B [K04513]
  101173444: transforming protein RhoA isoform X2 [K04513]
  clta (111946915): clathrin light chain A isoform X1 [K04644]
  cltb (101175575): clathrin light chain B isoform X5 [K04645]
  cltcl1 (101155278): clathrin heavy chain 2 isoform X1 [K04646]
  101157554: clathrin heavy chain 1 isoform X4 [K04646]
  cltca (101173490): clathrin heavy chain 1 isoform X1 [K04646]
  101163758: E3 ubiquitin-protein ligase CBL [K04707; EC 2.3.2.27]
  cbl (101170289): E3 ubiquitin-protein ligase CBL [K04707; EC 2.3.2.27]
  met (101174570): hepatocyte growth factor receptor [K05099; EC 2.7.10.1]
  101169589: cadherin-1 [K05689]
  101171060: B-cadherin-like [K05689]
  101172313: cadherin-1-like [K05689]
  105353623: cadherin-1-like [K05689]
  105357330: cadherin-1-like [K05689]
  105358576: B-cadherin-like [K05689]
  111948794: B-cadherin-like [K05689]
  ctnna2 (101157513): catenin alpha-2 [K05691]
  ctnna1 (101158286): catenin alpha-1 [K05691]
  actb2 (100049433): actin, cytoplasmic 1 [K05692]
  101155523: actin, cytoplasmic [K05692]
  101155777: actin-15A [K05692]
  101156021: actin, clone 302-like isoform X1 [K05692]
  actb1 (101168921): actin, cytoplasmic 2 [K05692]
  101169951: actin, cytoplasmic-like [K05692]
  101173070: actin, cytoplasmic 3-like [K05692]
  vcl (101170227): vinculin isoform X1 [K05700]
  101172101: vinculin isoform X3 [K05700]
  src (101164480): proto-oncogene tyrosine-protein kinase Src isoform X4 [K05704; EC 2.7.10.2]
  src (101173856): proto-oncogene tyrosine-protein kinase Src isoform X2 [K05704; EC 2.7.10.2]
  fn1a (100529198): fibronectin-1 precursor [K05717]
  itgb1a (101175441): integrin beta-1 isoform X1 [K05719]
  ptk2 (101155713): focal adhesion kinase 1 isoform X1 [K05725; EC 2.7.10.2]
  bcar1 (101167688): breast cancer anti-estrogen resistance 1 [K05726]
  wasf2 (101175491): wiskott-Aldrich syndrome protein family member 2 [K05748]
  wasf1 (101159716): wiskott-Aldrich syndrome protein family member 1 isoform X2 [K05753]
  101163273: actin-related protein 2/3 complex subunit 5 [K05754]
  arpc5b (101173455): actin-related protein 2/3 complex subunit 5 [K05754]
  arpc4 (101157122): actin-related protein 2/3 complex subunit 4 [K05755]
  101159909: actin-related protein 2/3 complex subunit 4 [K05755]
  arpc3 (101161909): actin-related protein 2/3 complex subunit 3 [K05756]
  zgc:86896 (101158771): actin-related protein 2/3 complex subunit 1A [K05757]
  arpc1a (101163876): actin-related protein 2/3 complex subunit 1A [K05757]
  101167426: actin-related protein 2/3 complex subunit 1B [K05757]
  arpc2 (101160966): actin-related protein 2/3 complex subunit 2 [K05758]
  pxna (101171569): paxillin [K05760]
  101171750: paxillin [K05760]
  hcls1 (101155648): hematopoietic lineage cell-specific protein [K06106]
  cttn (101157843): src substrate cortactin isoform X1 [K06106]
  101157310: integrin-linked protein kinase [K06272; EC 2.7.11.1]
  ilk (101172012): integrin-linked protein kinase [K06272; EC 2.7.11.1]
  cav1 (101162818): caveolin-1 [K06278]
  shc1 (101154895): SHC-transforming protein 1 [K06279]
  itga5 (101158275): integrin alpha-5-like [K06484]
  101170341: integrin alpha-5 [K06484]
  rhogb (101162944): rho-related GTP-binding protein RhoG [K07863]
  rhogd (101170353): rho-related GTP-binding protein RhoG [K07863]
  101157091: GRB2-associated-binding protein 1 [K09593]
  gab1 (101173122): GRB2-associated-binding protein 1 [K09593]
  elmo1 (101169868): engulfment and cell motility protein 1 [K12366]
  cav4b (101156574): caveolin-2-like [K12958]
  cav4a (101164882): caveolin-2 [K12958]
  cav2 (110014685): caveolin-2 [K12958]
  cav3 (101171655): caveolin-3 [K12959]
  dock1 (101155391): dedicator of cytokinesis protein 1 isoform X1 [K13708]
  arhgap10 (101174324): rho GTPase-activating protein 10 [K13736]
  cd2ap (101154913): CD2-associated protein isoform X1 [K13738]
  arhgef26 (101154796): rho guanine nucleotide exchange factor 26 [K13744]
  septin3 (101156629): neuronal-specific septin-3 isoform X1 [K16938]
  septin12 (101156875): neuronal-specific septin-3 isoform X2 [K16938]
  septin9b (101157110): neuronal-specific septin-3 isoform X1 [K16938]
  101169457: neuronal-specific septin-3 isoform X4 [K16938]
  septin6 (101158862): septin-6 isoform X2 [K16939]
  101165402: septin-8-A isoform X2 [K16939]
  septin8a (101166488): septin-8-A [K16939]
  septin2 (101157973): septin-2 isoform X3 [K16942]
  zgc:63587 (101173310): septin-2 [K16942]
  zgc:101810 (101157161): actin-related protein 2-B [K17260]
  actr2b (101167566): actin-related protein 2 isoform X2 [K17260]
  shc2 (101156242): SHC-transforming protein 2 [K17447]
  shc3 (101174847): SHC-transforming protein 3 [K17448]
  shc4 (101170912): SHC-transforming protein 4 [K17449]
  101155832: actin-related protein 3 [K18584]
  101158395: actin-related protein 3 [K18584]
  actr3b (101162164): actin-related protein 3B isoform X2 [K18584]
  elmo2 (101156647): engulfment and cell motility protein 2 [K18985]
  elmo3 (101173701): engulfment and cell motility protein 3 [K19241]
  dnm2b (101155909): dynamin-2 isoform X4 [K23484; EC 3.6.5.5]
  dnm2a (101162128): dynamin-2 isoform X9 [K23484; EC 3.6.5.5]
  waslb (101168831): neural Wiskott-Aldrich syndrome protein isoform X1 [K23612]
  101170920: neural Wiskott-Aldrich syndrome protein-like [K23612]
